Pathway: Carotenoid biosynthesis - Pseudonocardia dioxanivorans
KEGG pathway pdx00906
Organism: Pseudonocardia dioxanivorans (Prokaryotes > Bacteria > Actinomycetota > Pseudonocardia)
Derived from the reference map by orthology, which does not show that the pathway is active here.
Class: Metabolism > Metabolism of terpenoids and polyketides

Lycopene biosynthesis, geranylgeranyl-PP => lycopene (module M00097, complete in this genome):
(1) Geranylgeranyl diphosphate => Prephytoene diphosphate. 2 Geranylgeranyl diphosphate <=> Diphosphate + Prephytoene diphosphate (R02065, EC 2.5.1.32). Catalysed by 15-cis-phytoene synthase: Psed_2781, Psed_3677.
(2) Prephytoene diphosphate => 15-cis-Phytoene. Prephytoene diphosphate <=> Diphosphate + 15-cis-Phytoene (R04218, EC 2.5.1.32). Catalysed by 15-cis-phytoene synthase: Psed_2781, Psed_3677.
(3) 15-cis-Phytoene => 15,9'-dicis-Phytofluene. Reaction R09653. No gene is listed for this step.
(4) 15,9'-dicis-Phytofluene => 9,15,9'-tricis-zeta-Carotene. Reaction R09654. No gene is listed for this step.
(5) 9,15,9'-tricis-zeta-Carotene => 9,9'-dicis-zeta-Carotene. Reaction R09655. No gene is listed for this step.
(6) 9,9'-dicis-zeta-Carotene => 7,9,9'-tricis-Neurosporene. Reaction R09656. No gene is listed for this step.
(7) 7,9,9'-tricis-Neurosporene => 7,9,7',9'-tetracis-Lycopene. Reaction R09658. No gene is listed for this step.
(8) 7,9,7',9'-tetracis-Lycopene => Lycopene. Reaction R07512. No gene is listed for this step.
(9) From the product of step 2: 15-cis-Phytoene => all-trans-Phytofluene. 15-cis-Phytoene + Acceptor <=> all-trans-Phytofluene + Reduced acceptor (R09692, EC 1.3.99.28, 1.3.99.29, 1.3.99.31). Catalysed by phytoene desaturase: Psed_2783.
(10) all-trans-Phytofluene => all-trans-zeta-Carotene. all-trans-Phytofluene + Acceptor <=> all-trans-zeta-Carotene + Reduced acceptor (R04787, EC 1.3.99.28, 1.3.99.29, 1.3.99.31). Catalysed by phytoene desaturase: Psed_2783.
(11) all-trans-zeta-Carotene => all-trans-Neurosporene. all-trans-zeta-Carotene + Reduced acceptor + Oxygen <=> all-trans-Neurosporene + 2 H2O + Acceptor (R04798, EC 1.3.99.26, 1.3.99.28, 1.3.99.31). Catalysed by phytoene desaturase: Psed_2783.
(12) all-trans-Neurosporene => Lycopene. all-trans-Neurosporene + Reduced acceptor + Oxygen <=> Lycopene + Acceptor + 2 H2O (R04800, EC 1.3.99.26, 1.3.99.31). Catalysed by phytoene desaturase: Psed_2783.

Further reactions:
  Prephytoene diphosphate => 15-cis-Phytoene. Prephytoene diphosphate <=> all-trans-Phytoene + Diphosphate (R07270, EC 2.5.1.32). Catalysed by 15-cis-phytoene synthase: Psed_2781, Psed_3677.
  gamma-Carotene => Chlorobactene. gamma-Carotene + 2 Acceptor <=> Chlorobactene + 2 Reduced acceptor (R07541, EC 1.3.99.39). Catalysed by carotenoid phi-ring synthase / carotenoid chi-ring synthase: Psed_3342.
  beta-Carotene => beta-Isorenieratene. beta-Carotene + 2 Acceptor <=> beta-Isorenieratene + 2 Reduced acceptor (R07857, EC 1.3.99.39). Catalysed by carotenoid phi-ring synthase / carotenoid chi-ring synthase: Psed_3342.
  beta-Isorenieratene => Isorenieratene. beta-Isorenieratene + 2 Acceptor <=> Isorenieratene + 2 Reduced acceptor (R07858, EC 1.3.99.39). Catalysed by carotenoid phi-ring synthase / carotenoid chi-ring synthase: Psed_3342.

Modules complete in this genome:
  Lycopene biosynthesis, geranylgeranyl-PP => lycopene (M00097)
